Citric Acid Cycle in Mycobacterium terrae CIP 104321
Subsystem of EMBL GEMs Mycobacterium terrae CIP 104321, a genome-scale metabolic model of Mycobacterium terrae CIP 104321. It holds 13 reactions and 19 genes.
The model file names no subsystems; reactions are grouped by the subsystem or pathway that their identifiers have in BiGG, VMH, KEGG or MetaCyc, so a group may be only a fragment of its pathway.

reaction | equation | compartment | EC | gene rule | PMID
AKGDb: Oxoglutarate dehydrogenase (dihydrolipoamide S-succinyltransferase) | CoA + S Succinyldihydrolipoamide -> Succinyl-CoA + Dihydrolipoamide | cytosol | 2.3.1.61 | WP_085261050.1 | -
SUCOAS: Succinyl-CoA synthetase (ADP-forming) | ATP + CoA + Succinate <-> ADP + Phosphate + Succinyl-CoA | cytosol | 6.2.1.5 | WP_085262600.1 and WP_085262601.1 | -
FRD3: Fumarate reductase | 2-Demethylmenaquinol 8 + Fumarate -> 2-Demethylmenaquinone 8 + Succinate | cytosol | 1.3.99.1 | (WP_085259871.1 and WP_085259872.1 and WP_085259873.1 and WP_085259917.1) or (WP_085259872.1 and WP_085259873.1 and WP_085259917.1 and WP_085260631.1) or (WP_085259872.1 and WP_085259873.1 and WP_085259917.1 and WP_085260632.1) | -
FUM: Fumarase | Fumarate + H2O <-> L-Malate | cytosol | 4.2.1.2 | WP_085262459.1 | -
MDH: Malate dehydrogenase | L-Malate + NAD+ <-> H+ + NADH + Oxaloacetate | cytosol | 1.1.1.37 | WP_085261242.1 | -
CS: Citrate synthase | Acetyl-CoA + H2O + Oxaloacetate -> Citrate + CoA + H+ | cytosol | 2.3.3.3 | WP_085258985.1 or WP_085258987.1 or WP_085262431.1 | -
ACONT: Aconitase | Citrate <-> Isocitrate | cytosol | 4.2.1.3 | WP_085259617.1 | -
ICDHyr: Isocitrate dehydrogenase (NADP) | Isocitrate + NADP+ <-> 2-Oxoglutarate + CO2 + NADPH | cytosol | 1.1.1.42 | WP_085260994.1 | -
CITL: Citrate lyase | Citrate -> Acetate + Oxaloacetate | cytosol | 4.1.3.6 | WP_085260215.1 | -
MDH2: Malate dehydrogenase (ubiquinone 8 as acceptor) | L-Malate + Ubiquinone-8 -> Oxaloacetate + Ubiquinol-8 | cytosol | - | WP_085261000.1 | -
MDH3: Malate dehydrogenase (menaquinone 8 as acceptor) | L-Malate + Menaquinone 8 -> Menaquinol 8 + Oxaloacetate | cytosol | - | WP_085261000.1 | -
FRD2: Fumarate reductase | Fumarate + Menaquinol 8 -> Menaquinone 8 + Succinate | cytosol | - | (WP_085259871.1 and WP_085259872.1 and WP_085259873.1 and WP_085259917.1) or (WP_085259872.1 and WP_085259873.1 and WP_085259917.1 and WP_085260631.1) or (WP_085259872.1 and WP_085259873.1 and WP_085259917.1 and WP_085260632.1) | -
SUCD1: Succinate dehydrogenase | FADH2 + Fumarate -> FAD + Succinate | cytosol | 1.3.5.1 | WP_085260987.1 or (WP_085259871.1 and WP_085259872.1 and WP_085259873.1 and WP_085259917.1) or (WP_085259872.1 and WP_085259873.1 and WP_085259917.1 and WP_085260631.1) or (WP_085259872.1 and WP_085259873.1 and WP_085259917.1 and WP_085260632.1) | -

Genes: WP_085259617.1, WP_085261050.1, WP_085260215.1, WP_085258985.1, WP_085258987.1, WP_085262431.1, WP_085259871.1, WP_085259872.1, WP_085259873.1, WP_085259917.1, WP_085260631.1, WP_085260632.1, WP_085262459.1, WP_085260994.1, WP_085261242.1, WP_085261000.1, WP_085260987.1, WP_085262600.1, WP_085262601.1